A KEGG organism pathway
Organism: Candidatus Bipolaricaulis sibiricus (Prokaryotes > Bacteria > Bacteria incertae sedis > Bipolaricaulis)
Derived from the reference map by orthology, which does not show that the pathway is active here.

Genes:
BIP78_0702: Endonuclease III [K10773; EC 3.2.2.-, 4.2.99.18]
BIP78_0316: A/G-specific adenine glycosylase [K03575; EC 3.2.2.31]
BIP78_0016: Formamidopyrimidine-DNA glycosylase [K10563; EC 3.2.2.23, 4.2.99.18]
BIP78_1534: Uracil-DNA glycosylase, family 4 [K21929; EC 3.2.2.27]
BIP78_1607: Uracil-DNA glycosylase, family 5 [K21929; EC 3.2.2.27]
BIP78_0484: Exodeoxyribonuclease III [K01142; EC 3.1.11.2]
BIP78_0630: DNA ligase (NAD(+)) [K01972; EC 6.5.1.2]

This pathway is Base excision repair - Candidatus Bipolaricaulis sibiricus.
KEGG pathway bih03410
Class: Genetic Information Processing > Replication and repair
